DTTP biosynthesis in Marinobacter segnicrescens

Class: Pyrimidine metabolism. Proteins placed by automatic annotation (unreviewed entries).

Member: thymidylate synthase (EC 2.1.1.45). Genes: thyA (SAMN04487962_11531, A0A1I0G381)
  dUMP + (6R)-5,10-methylene-5,6,7,8-tetrahydrofolate = 7,8-dihydrofolate + dTMP [RHEA:12104]
